MapMan bin: DNA damage response > base excision repair (BER) > bifunctional DNA glycosylase/lyase (ROS1)
Species: Oryza sativa ssp. indica
Database: MapMan bin assignment (PLAZA 5.0)
Identifier: 14.5.4
Parent bin: DNA damage response > base excision repair (BER)

Genes assigned to this bin (2):
- OsR498G0100423700.01
- OsR498G0510945400.01
